Galactose metabolism in Pantoea agglomerans 4
Subsystem of AGORA2 Pantoea agglomerans 4, a genome-scale metabolic model of Pantoea agglomerans 4, version 2.01. It holds 8 reactions and 10 genes.
Reactions are grouped by the subsystem they have in other AGORA2 strains.

- D-Galactonate → 2-Dehydro-3-deoxy-D-galactonate + H2O in the cytoplasm. galactonate dehydratase (EC 4.2.1.6), encoded by Pantoea_agglomerans_4__.RAST.CDS.1938. MetaNetX MNXR2500.
- H2O + Lactose → D-Galactose + D-glucose in the cytoplasm. b-galactosidase (EC 3.2.1.23), encoded by Pantoea_agglomerans_4__.RAST.CDS.4239 or Pantoea_agglomerans_4__.RAST.CDS.953. MetaNetX MNXR93705.
- ATP + D-Galactose → ADP + D-galactopyranose 1-phosphate + H+ in the cytoplasm. Galactokinase (EC 2.7.1.6), encoded by Pantoea_agglomerans_4__.RAST.CDS.1226. MetaNetX MNXR32659.
- D-galactopyranose 1-phosphate + H+ + UTP ⇌ Diphosphate + UDP-D-galactose(2-) in the cytoplasm. Galactose-1-Phosphate Uridylyltransferase (EC 2.7.7.10, 2.7.7.64), encoded by Pantoea_agglomerans_4__.RAST.CDS.1227. Rhea 14212; KEGG R00502; MetaNetX MNXR100014.
- UDPglucose ⇌ UDP-D-galactose(2-) in the cytoplasm. UDPglucose 4-Epimerase (EC 5.1.3.2), encoded by Pantoea_agglomerans_4__.RAST.CDS.2582 or Pantoea_agglomerans_4__.RAST.CDS.4074. KEGG R00291; MetaNetX MNXR105057.
- D-galactopyranose 1-phosphate + UDPglucose ⇌ D-Glucose 1-phosphate + UDP-D-galactose(2-) in the cytoplasm. UDPglucose-Hexose-1-Phosphate Uridylyltransferase (EC 2.7.7.12), no gene assigned. KEGG R00955; MetaNetX MNXR105090.
- D-Glucose 1-phosphate + H+ + UTP ⇌ Diphosphate + UDPglucose in the cytoplasm. UTP-Glucose-1-Phosphate Uridylyltransferase (EC 2.7.7.9), encoded by Pantoea_agglomerans_4__.RAST.CDS.2583 or Pantoea_agglomerans_4__.RAST.CDS.2177. MetaNetX MNXR69105.
- D-Tagatose 1,6-biphosphate ⇌ Dihydroxyacetone phosphate + Glyceraldehyde 3-phosphate in the cytoplasm. Tagatose-bisphosphate aldolase (EC 4.1.2.40), encoded by Pantoea_agglomerans_4__.RAST.CDS.1914. MetaNetX MNXR51075.